Protein sumoylation in Nyssa sinensis

Class: Protein modification. Proteins placed by automatic annotation (unreviewed entries).

Other members. Genes: F0562_008967 (A0A5J5A9A7), F0562_028551 (A0A5J5AYI7), F0562_021810 (A0A5J5BLP0), F0562_020541 (A0A5J5BT67), F0562_002109 (A0A5J5C504)
